L-proline biosynthesis in Mogibacterium kristiansenii

Class: Amino-acid biosynthesis. Proteins placed by automatic annotation (unreviewed entries).

Sub-pathway: L-proline from L-glutamate 5-semialdehyde
Step 1 of 1: pyrroline-5-carboxylate reductase (EC 1.5.1.2). Genes: proC (FYJ65_06890, A0A6N7X692)
  L-proline + NAD(+) = (S)-1-pyrroline-5-carboxylate + NADH + 2 H(+) [RHEA:14105]
  L-proline + NADP(+) = (S)-1-pyrroline-5-carboxylate + NADPH + 2 H(+) [RHEA:14109]
Step 1 of 1: pyrroline-5-carboxylate reductase (EC 1.5.1.2). Genes: proC (FYJ65_05515, A0A6N7X5A3), proC (FYJ65_07080, A0A6N7X6D6)
  L-proline + NADP(+) = (S)-1-pyrroline-5-carboxylate + NADPH + 2 H(+) [RHEA:14109]
  L-proline + NAD(+) = (S)-1-pyrroline-5-carboxylate + NADH + 2 H(+) [RHEA:14105]
